RNA biosynthesis > transcriptional regulation > transcriptional repression > LEUNIG-SEUSS repressor complex
Spirodela polyrhiza, MapMan bin assignment (MapMan store resource 545)

Identifier: 15.5.51.6
Parent bin: RNA biosynthesis > transcriptional regulation > transcriptional repression
Child terms with annotated genes: RNA biosynthesis > transcriptional regulation > transcriptional repression > LEUNIG-SEUSS repressor complex > component LUG/LUH (3); RNA biosynthesis > transcriptional regulation > transcriptional repression > LEUNIG-SEUSS repressor complex > adapter component SEU/SLK (3)

RNA biosynthesis > transcriptional regulation > transcriptional repression > LEUNIG-SEUSS repressor complex > component LUG/LUH (3):
- spipo16g0048800
- spipo14g0002600
- spipo27g0017200

RNA biosynthesis > transcriptional regulation > transcriptional repression > LEUNIG-SEUSS repressor complex > adapter component SEU/SLK (3):
spipo7g0040000, spipo17g0017500, spipo11g0027900
